One subsystem of EMBL GEMs Listeria monocytogenes EGD e, a genome-scale metabolic model of Listeria monocytogenes EGD e: 69 reactions and 64 genes.
The model file names no subsystems; reactions are grouped by the subsystem or pathway that their identifiers have in BiGG, VMH, KEGG or MetaCyc, so a group may be only a fragment of its pathway.

reaction | equation | compartment | EC | gene rule | PMID
2hh24dd hydratase | H2O + 2-Hydroxyhepta-2-4-dienedioate -> 2,4-Dihydroxyhept-2-enedioate | cytosol | - | NP_466308.1 | -
2,4-dihydroxyhept-2-ene-1,7-dioic acid aldolase | 2,4-Dihydroxyhept-2-enedioate -> Pyruvate + Succinic semialdehyde | cytosol | 4.1.2.52 | - | -
Arbutin 6-phosphate glucohydrolase | Arbutin 6-phosphate + H2O -> D-Glucose 6-phosphate + Hydroquinone | cytosol | 3.2.1.86 | NP_464049.1 or NP_466293.1 | -
Phosphoglucomutase | D-Glucose 1-phosphate <-> D-Glucose 6-phosphate | cytosol | 5.4.2.5 | NP_465642.1 or NP_466252.1 | -
Alpha,alpha-trehalose-phosphate synthase (UDP-forming) | D-Glucose 6-phosphate + UDPglucose -> H+ + Alpha,alpha'-Trehalose 6-phosphate + UDP | cytosol | 2.4.1.15 | - | -
Trehalose-6-phosphate hydrolase | H2O + Alpha,alpha'-Trehalose 6-phosphate -> D-Glucose 6-phosphate + D-Glucose | cytosol | 3.2.1.93 | NP_463715.1 or NP_464388.1 or NP_464779.1 | -
Allantoate amidohydrolase | Allantoate + 2 H+ + 2 H2O -> CO2 + 2 Ammonium + (-)-Ureidoglycolate | cytosol | 3.5.3.9 | NP_464065.1 | -
N-acetyl-D-mannosamine kinase | N-Acetyl-D-mannosamine + ATP -> N-Acetyl-D-mannosamine 6-phosphate + ADP + H+ | cytosol | 2.7.1.60 | NP_463565.1 or NP_466006.1 | -
N-acetylmannosamine 6-phosphate epimerase | N-Acetyl-D-mannosamine 6-phosphate <-> N-Acetyl-D-glucosamine 6-phosphate | cytosol | 5.1.3.9 | NP_466323.1 | -
N-acetylglucosamine-6-phosphate deacetylase | N-Acetyl-D-glucosamine 6-phosphate + H2O -> Acetate + D-Glucosamine 6-phosphate | cytosol | 3.5.1.25 | NP_464481.1 or NP_465632.1 | -
Glucosamine-6-phosphate deaminase | D-Glucosamine 6-phosphate + H2O -> D-Fructose 6-phosphate + Ammonium | cytosol | 3.5.99.6 | NP_464482.1 or NP_466243.1 | -
D-fructose 6-phosphate phosphatase | D-Fructose 6-phosphate + H2O -> D-Fructose + Phosphate | cytosol | - | NP_463949.1 or NP_465882.1 | -
Hexokinase (D-fructose:ATP) | ATP + D-Fructose -> ADP + D-Fructose 6-phosphate + H+ | cytosol | 2.7.1.4 | NP_463565.1 or NP_464340.1 | -
Mannose-6-phosphate isomerase | D-Mannose 6-phosphate <-> D-Fructose 6-phosphate | cytosol | 5.3.1.8 | NP_465634.1 or NP_465667.1 | -
L-fucose isomerase | D Arabinose <-> D-Ribulose | cytosol | 5.3.1.3 | NP_464928.1 | -
Arginine deiminase | L-Arginine + H2O -> L-Citrulline + Ammonium | cytosol | 3.5.3.6 | NP_463576.1 | -
6-phospho-beta-glucosidase | H2O + 6pgg c -> D-Glucose 6-phosphate + D-Glucose | cytosol | - | NP_464049.1 or NP_466293.1 | -
Butyraldehyde:ferredoxin oxidoreductase | Butanal + H2O + Ferredoxin (oxidized form 4:2) <-> Butyrate (n-C4:0) + 3 H+ + Ferredoxin (reduced form 4:2) | cytosol | - | - | -
4-methyl-2-oxopentaoate dehydrogenase (ferredoxin) | 4-Methyl-2-oxopentanoate + CoA + Ferredoxin (oxidized form 4:2) <-> CO2 + H+ + Isovaleryl-CoA + Ferredoxin (reduced form 4:2) | cytosol | - | - | -
3-methyl-2-oxopentanoate dehydrogenase (ferredoxin) | (S)-3-Methyl-2-oxopentanoate + CoA + Ferredoxin (oxidized form 4:2) <-> CO2 + H+ + 2-Methylbutanoyl-CoA + Ferredoxin (reduced form 4:2) | cytosol | - | - | -
3,5-cyclic-nucleotide phosphodiesterase | H2O + Cyclic diguanosine monophosphate -> H+ + 5-Phosphoguanylyl(3->5)guanosine | cytosol | - | NP_463664.1 or NP_464218.1 or NP_464585.1 or NP_465438.1 | -
Beta-fructofuranosidase | H2O + Sucrose 6-phosphate -> D-Fructose + D-Glucose 6-phosphate | cytosol | 3.2.1.26 | NP_464672.1 | -
Fructose-1-phosphate kinase | ATP + D-Fructose 1-phosphate -> ADP + D-Fructose 1,6-bisphosphate + H+ | cytosol | 2.7.1.56 | NP_465619.1 or NP_465859.1 | -
A-galactosidase (melibiose) | H2O + Melibiose -> D-Galactose + D-Glucose | cytosol | 3.2.1.22 | NP_463713.1 or NP_465650.1 | -
Galactokinase | ATP + D-Galactose <-> ADP + Alpha-D-Galactose 1-phosphate + H+ | cytosol | 2.7.1.6 | - | -
Galactitol-1-phosphate dehydrogenase | Galactitol 1-phosphate + NAD+ <-> H+ + NADH + D-Tagatose 6-phosphate | cytosol | 1.1.1.251, 1.1.1. | NP_464612.1 | -
Phosphofructokinase | ATP + D-Tagatose 6-phosphate -> ADP + H+ + D-Tagatose 1,6-biphosphate | cytosol | 2.7.1.56 | NP_465096.1 or NP_465619.1 | -
Tagatose-bisphosphate aldolase | D-Tagatose 1,6-biphosphate <-> Dihydroxyacetone phosphate + Glyceraldehyde 3-phosphate | cytosol | 4.1.2.40 | NP_464067.1 | -
Rhamnulose-1-phosphate aldolase | L-Rhamnulose 1-phosphate <-> Dihydroxyacetone phosphate + L-Lactaldehyde | cytosol | 4.1.2.19 | NP_466369.1 | -
Lactaldehyde dehydrogenase | H2O + L-Lactaldehyde + NAD+ -> 2 H+ + L-Lactate + NADH | cytosol | 1.2.1.22 | - | -
Gluconokinase | ATP + D-Gluconate -> 6-Phospho-D-gluconate + ADP + H+ | cytosol | 2.7.1.12 | NP_466234.1 | -
Hydroxypyruvate isomerase | Hydroxypyruvate <-> 2-Hydroxy-3-oxopropanoate | cytosol | 5.3.1.22 | NP_466357.1 | -
Tartronate semialdehyde reductase | 2-Hydroxy-3-oxopropanoate + H+ + NADH <-> (R)-Glycerate + NAD+ | cytosol | 1.1.1.60 | - | -
Hydroxypyruvate reductase (NADH) | H+ + Hydroxypyruvate + NADH -> (R)-Glycerate + NAD+ | cytosol | 1.1.1.81 | NP_463611.1 | -
Ketoinositol reductase | Myo-Inositol + NADP+ <-> H+ + NADPH + 2-Inosose | cytosol | - | NP_465687.1 or NP_466322.1 | -
B-galactosidase | H2O + Lactose -> D-Galactose + D-Glucose | cytosol | 3.2.1.23 | NP_465254.1 | -
B-galactosidase | H2O + Lactose -> D-Galactose + D-Glucose | periplasm | 3.2.1.23 | NP_465254.1 | -
Lyxose isomerase | L-Lyxose -> L-Xylulose | cytosol | 5.3.1.- | NP_466370.1 | -
L-xylulokinase | ATP + L-Xylulose -> ADP + H+ + L-Xylulose 5-phosphate | cytosol | 2.7.1.53 | - | -
L-xylulose 5-phosphate 3-epimerase | L-Xylulose 5-phosphate -> L-Ribulose 5-phosphate | cytosol | 5.1.3.22 | - | -
L-ribulose-phosphate 4-epimerase | L-Ribulose 5-phosphate <-> D-Xylulose 5-phosphate | cytosol | 5.1.3.4 | NP_465618.1 | -
2-O-alpha-mannosyl-6-phosphate-D-glycerate hydrolase | H2O + 2(alpha-D-Mannosyl-6-phosphate)-D-glycerate -> (R)-Glycerate + D-Mannose 6-phosphate | cytosol | 3.2.1.170 | NP_463931.1 | -
Mannose 6-phosphate phosphatase | H2O + D-Mannose 6-phosphate -> D-Mannose + Phosphate | cytosol | - | NP_463949.1 or NP_465882.1 or NP_465924.1 | -
Hexokinase (D-mannose:ATP) | ATP + D-Mannose -> ADP + H+ + D-Mannose 6-phosphate | cytosol | 2.7.1.7 | NP_463565.1 | -
Phosphomannomutase | D-Mannose 1-phosphate <-> D-Mannose 6-phosphate | cytosol | 5.4.2.8 | NP_465998.1 | -
Maltodextrin glucosidase (maltoheptaose) | H2O + Maltoheptaose -> D-Glucose + Maltohexaose | cytosol | 3.2.1.20 | NP_463713.1 or NP_463715.1 or NP_465650.1 | -
Maltodextrin glucosidase (maltohexaose) | H2O + Maltohexaose -> D-Glucose + Maltopentaose | cytosol | 3.2.1.20 | NP_463713.1 or NP_463715.1 or NP_465650.1 | -
Maltodextrin glucosidase (maltopentaose) | H2O + Maltopentaose -> D-Glucose + Maltotetraose | cytosol | 3.2.1.74 | NP_463713.1 or NP_463715.1 or NP_465650.1 | -
Maltodextrin glucosidase (maltotetraose) | H2O + Maltotetraose -> D-Glucose + Maltotriose | cytosol | - | NP_463713.1 or NP_463715.1 or NP_465650.1 | -
Maltodextrin glucosidase (maltotriose) | H2O + Maltotriose -> D-Glucose + Maltose | cytosol | 3.2.1.20 | NP_463713.1 or NP_463715.1 or NP_465650.1 | -
Maltose trehalose isomerase | Trehalose <-> Maltose | cytosol | 5.4.99.16 | NP_466257.1 or NP_466362.1 | -
Propanediol dehydratase | (S)-Propane-1,2-diol -> H2O + Propanal | cytosol | 4.2.1.28 | NP_464678.1 and NP_464679.1 and NP_464680.1 | -
Phosphopentomutase | Alpha-D-Ribose 1-phosphate <-> Alpha-D-Ribose 5-phosphate | cytosol | 5.4.2, 5.4.2.2, 5.4.2.7 | NP_465478.1 | -
Ribose 5-phosphate phosphatase | H2O + Alpha-D-Ribose 5-phosphate -> Phosphate + D-Ribose | cytosol | - | NP_463949.1 or NP_465882.1 | -
Ribokinase | ATP + D-Ribose -> ADP + H+ + Alpha-D-Ribose 5-phosphate | cytosol | 2.7.1.15 | NP_465864.1 | -
Phosphopentomutase 2 (deoxyribose) | 2-Deoxy-D-ribose 1-phosphate <-> 2-Deoxy-D-ribose 5-phosphate | cytosol | 5.4.2.7 | NP_465478.1 | -
Deoxyribose-phosphate aldolase | 2-Deoxy-D-ribose 5-phosphate -> Acetaldehyde + Glyceraldehyde 3-phosphate | cytosol | 4.1.2.4 | NP_465519.1 | -
L-rhamnose isomerase | L-Rhamnose <-> L-Rhamnulose | cytosol | 5.3.1.14 | NP_466370.1 | -
Rhamnulokinase | ATP + L-Rhamnulose -> ADP + H+ + L-Rhamnulose 1-phosphate | cytosol | 2.7.1.5 | NP_466371.1 | -
Sucrose hydrolyzing enzyme | H2O + Sucrose -> D-Fructose + D-Glucose | cytosol | 3.2.1.48 | NP_463715.1 or NP_464672.1 | -
UDPglucose 4-epimerase | UDPglucose <-> UDPgalactose | cytosol | 5.1.3.2 | NP_465219.1 or NP_466000.1 | -
Xylose isomerase | D-Xylose <-> D-Xylulose | cytosol | 5.3.1.5 | - | -
Xylulokinase | ATP + D-Xylulose -> ADP + H+ + D-Xylulose 5-phosphate | cytosol | 2.7.1.17 | - | -
Acetate-CoA ligase (ADP-forming) | ATP + CoA + Propionate (n-C3:0) -> ADP + Phosphate + Propanoyl-CoA | cytosol | 6.2.1.13 | - | -
Phosphate acetyltransferase | Phosphate + Propanoyl-CoA -> CoA + Propanoyl phosphate | cytosol | 2.3.1.8 | NP_465627.1 | -
Propionate kinase | ADP + Propanoyl phosphate <-> ATP + Propionate (n-C3:0) | cytosol | 2.7.2.15 | NP_464693.1 or NP_465106.1 | -
Glycerol-3-phosphatase | Glycerol 3-phosphate + H2O -> Glycerol + Phosphate | cytosol | 3.1.3.21 | NP_463949.1 or NP_465882.1 | -
Glycerol dehydrogenase | Glycerol + NAD+ -> Dihydroxyacetone + H+ + NADH | cytosol | 1.1.1.6 | NP_465262.1 | -
Glycerol kinase | ATP + Glycerol -> ADP + Glycerol 3-phosphate + H+ | cytosol | 2.7.1.30 | NP_464559.1 or NP_465063.1 | -

Genes: NP_466308.1, NP_464049.1, NP_466293.1, NP_464481.1, NP_465632.1, NP_464065.1, NP_466323.1, NP_463565.1, NP_466006.1, NP_464928.1, NP_463576.1, NP_463664.1, NP_464218.1, NP_464585.1, NP_465438.1, NP_465519.1, NP_463949.1, NP_465882.1, NP_464672.1, NP_465619.1, NP_465859.1, NP_464482.1, NP_466243.1, NP_463713.1, NP_465650.1, NP_464612.1, NP_465262.1, NP_464559.1, NP_465063.1, NP_466234.1, NP_464340.1, NP_466357.1, NP_463611.1, NP_465687.1, NP_466322.1, NP_465254.1, NP_466370.1, NP_465634.1, NP_465667.1, NP_463931.1, NP_463715.1, NP_465924.1, NP_466257.1, NP_466362.1, NP_465096.1, NP_465642.1, NP_466252.1, NP_465998.1, NP_464693.1, NP_465106.1, NP_464678.1, NP_464679.1, NP_464680.1, NP_465478.1, NP_465627.1, NP_465864.1, NP_465618.1, NP_466371.1, NP_466369.1, NP_464067.1, NP_464388.1, NP_464779.1, NP_465219.1, NP_466000.1

Subsystem: Alternate Carbon Metabolism